Phosphatidylethanolamine biosynthesis in Mycolicibacterium hippocampi

Class: Phospholipid metabolism. Proteins placed by automatic annotation (unreviewed entries).

Sub-pathway: phosphatidylethanolamine from CDP-diacylglycerol
Step 2 of 2: phosphatidylserine decarboxylase (EC 4.1.1.65). Genes: psd (MHIP_16390, A0A7I9ZJZ1), psd (HLY00_5067, A0A850PR90)
  a 1,2-diacyl-sn-glycero-3-phospho-L-serine + H(+) = a 1,2-diacyl-sn-glycero-3-phosphoethanolamine + CO2 [RHEA:20828]
